Organism: Musa acuminata
Source: BananaCyc enzyme list, placed on PMN pathways by enzyme name (computationally predicted pathway/genome database)

Steps:
1. H+ + pyruvate + D-glyceraldehyde 3-phosphate => 1-deoxy-D-xylulose 5-phosphate + CO2 (EC 2.2.1.7)
   enzyme: 1-deoxy-D-xylulose-5-phosphate synthase, encoded by MA10_G01930, MA05_G14980, MA05_G26990, MA03_G26140, MA04_G18130, MA05_G05920
2. 1-deoxy-D-xylulose 5-phosphate + NADPH + H+ => 2-C-methyl-D-erythritol 4-phosphate + NADP+ (EC 1.1.1.267)
   enzyme: 1-deoxy-D-xylulose 5-phosphate reductoisomerase, encoded by MA05_G14980, MA05_G26990, MA03_G21680, MA02_G24770, MA04_G18130
3. H+ + 2-C-methyl-D-erythritol 4-phosphate + CTP => 4-(cytidine 5'-diphospho)-2-C-methyl-D-erythritol + diphosphate (EC 2.7.7.60)
   enzyme: 2-C-methyl-D-erythritol 4-phosphate cytidylyltransferase, encoded by MA07_G25100
4. 4-(cytidine 5'-diphospho)-2-C-methyl-D-erythritol + ATP => H+ + 2-phospho-4-(cytidine 5'-diphospho)-2-C-methyl-D-erythritol + ADP (EC 2.7.1.148)
   enzyme: 4-(cytidine 5'-diphospho)-2-C-methyl-D-erythritol kinase, encoded by MA10_G25610
5. 2-phospho-4-(cytidine 5'-diphospho)-2-C-methyl-D-erythritol => 2-C-methyl-D-erythritol-2,4-cyclodiphosphate + CMP (EC 4.6.1.12)
   enzyme: 2-C-methyl-D-erythritol 2,4-cyclodiphosphate synthase, encoded by MA04_G33790, MA05_G03200
6. 2-C-methyl-D-erythritol-2,4-cyclodiphosphate + 2 reduced ferredoxin [iron-sulfur] cluster + H+ => (E)-4-hydroxy-3-methylbut-2-en-1-yl diphosphate + 2 oxidized ferredoxin [iron-sulfur] cluster + H2O (EC 1.17.7.1)
   enzyme: 4-hydroxy-3-methylbut-2-en-1-yl diphosphate synthase, encoded by MA01_G04300
7. (E)-4-hydroxy-3-methylbut-2-en-1-yl diphosphate + 2 reduced ferredoxin [iron-sulfur] cluster + 2 H+ => 3-methylbut-3-en-1-yl diphosphate + 2 oxidized ferredoxin [iron-sulfur] cluster + H2O (EC 1.17.7.4)
   enzyme: isopentenyl-diphosphate:NAD(P)+ oxidoreductase, encoded by MA03_G26930, MA08_G04770
8. 3-methylbut-3-en-1-yl diphosphate <=> prenyl diphosphate (EC 5.3.3.2)
   enzyme: isopentenyl-diphosphate Delta-isomerase, encoded by MA10_G17260, MA10_G23800, MA11_G17520, MA06_G13430
9. (E)-4-hydroxy-3-methylbut-2-en-1-yl diphosphate + 2 reduced ferredoxin [iron-sulfur] cluster + 2 H+ => prenyl diphosphate + 2 oxidized ferredoxin [iron-sulfur] cluster + H2O (EC 1.17.7.4)
   enzyme: dimethylallyl-diphosphate:NAD(P)+ oxidoreductase, encoded by MA03_G26930, MA08_G04770
   follows step 6

Genes (19): MA10_G01930, MA05_G14980, MA05_G26990, MA03_G26140, MA04_G18130, MA05_G05920, MA03_G21680, MA02_G24770, MA07_G25100, MA10_G25610, MA04_G33790, MA05_G03200, MA01_G04300, MA03_G26930, MA08_G04770, MA10_G17260, MA10_G23800, MA11_G17520, MA06_G13430

This is the pathway methylerythritol phosphate pathway II

Identifier: PWY-7560
Synonyms: nonmevalonate isopentenyl diphosphate biosynthesis; methylerythritol phosphate degradation; MEP degradation; deoxyxylulose phosphate pathway; DOXP pathway; Rohmer pathway; isopentenyl diphosphate biosynthesis -- mevalonate-independent; nonmevalonate isoprenoid pathway; MEP pathway
Pathway class: Methylerythritol Phosphate Pathways
Linked pathways: pyruvate -> Glycolysis; D-glyceraldehyde 3-phosphate -> Glycolysis; 3-methylbut-3-en-1-yl diphosphate -> geranyl diphosphate biosynthesis -> Polyprenyl Biosynthesis
Evidence in the reference record: computational

Summary (from the reference record of this pathway):
General Background The biosynthesis of isopentenyl diphosphate (IPP) can occur via two distinct routes: the mevalonate pathway I (MVA pathway) and the methylerythritol phosphate pathway I (MEP pathway, this pathway) [PMID 11078528]. In the former, IPP is synthesized from the condensation of three acetyl-CoA molecules; in the MEP pathway IPP is synthesized via the condensation of pyruvate and D-glyceraldehyde 3-phosphate. For many years, the MVA pathway was considered to be the sole source of IPP in all living organisms. However, several inconsistencies led to the discovery of the MEP pathway in bacteria and plants. In plants the MVA pathway is located in the cytosol whilst the MEP pathway is found in plastids. The MEP pathway is present in most eubacteria, unicellular green algae, the chloroplasts of phototrophic organisms and some unicellular eukaryotes related to photosynthetic phyla, such as the Plasmodium parasites [PMID 15473867]. About This Pathway Isopentenyl diphosphate (IPP) and its isomer dimethylallyl diphosphate (DMAPP) are the fundamental units in isoprenoid biosynthesis. Both are produced from D-glyceraldehyde 3-phosphate and pyruvate via this pathway. D-glyceraldehyde-3-phosphate and pyruvate are initially combined to yield 1-deoxy-D-xylulose 5-phosphate (DOXP). DOXP is then rearranged and reduced to generate the pathway's namesake compound, 2-C-methyl-D-erythritol 4-phosphate (MEP). Interestingly, two rather different enzymes, that share no sequence homology, are able to catalyze this reaction - the DXR enzymes, and the DRL (DXR-like) enzymes [PMID 20660776]. In the third reaction MEP is converted into 4-(cytidine 5'-diphospho)-2-C-methyl-D-erythritol, which is subsequently phosphorylated at the 2 position hydroxy group, yielding 2-phospho-4-(cytidine 5'-diphospho)-2-C-methyl-D-erythritol. This product is then converted into 2-C-methyl-D-erythritol-2,4-cyclodiphosphate. Subsequently, it is reduced to generate 1-hydroxy-2-methyl-2-(E)-butenyl 4-diphosphate [PMID 12198182]. This diphosphate compound is converted by a single enzyme into a 5-6:1 ratio of IPP and DMAPP in the final step. In Escherichia coli this ratio is subsequently adjusted to 3:7 by isopentenyl diphosphate isomerase. IPP and DMAPP serve as the basic building blocks of polyisoprenoid biosynthesis. The difference between this pathway variant and the bacterial variant described in methylerythritol phosphate pathway I is the conversion of 1-hydroxy-2-methyl-2-(E)-butenyl 4-diphosphate to 2-C-methyl-D-erythritol-2,4-cyclodiphosphate. In this variant, that enzyme utilizes ferredoxin as the electron donor (EC 1.17.7.1, (E)-4-hydroxy-3-methylbut-2-enyl-diphosphate synthase (ferredoxin)), while in the other variant the enzyme utilizes flavodoxin (EC-1.17.7.b). This pathway, which is not present in humans, is involved in production of phosphate-containing antigens recognized by γ-δ T lymphocytes [PMID 11675382].
